Lipid IV(A) biosynthesis in Maritalea myrionectae

Class: Glycolipid biosynthesis. Proteins placed by automatic annotation (unreviewed entries).

Sub-pathway: lipid IV(A) from (3R)-3-hydroxytetradecanoyl-[acyl-carrier-protein] and UDP-N-acetyl-alpha-D-glucosamine
Step 1 of 6: acyl-[acyl-carrier-protein]--UDP-N-acetylglucosamine O-acyltransferase (EC 2.3.1.129). Genes: lpxA (MXMO3_02068, A0A2R4MFE2)
  a (3R)-hydroxyacyl-[ACP] + UDP-N-acetyl-alpha-D-glucosamine = a UDP-3-O-[(3R)-3-hydroxyacyl]-N-acetyl-alpha-D-glucosamine + holo-[ACP] [RHEA:67812]
Step 2 of 6: UDP-3-O-acyl-N-acetylglucosamine deacetylase (EC 3.5.1.108). Genes: lpxC (MXMO3_01430, A0A2R4MD78)
  a UDP-3-O-[(3R)-3-hydroxyacyl]-N-acetyl-alpha-D-glucosamine + H2O = a UDP-3-O-[(3R)-3-hydroxyacyl]-alpha-D-glucosamine + acetate [RHEA:67816]
